Carbohydrate-active enzymes of one genome, by CAZy family (locus or protein name [GenBank protein]).
Glycoside Hydrolases (GH) in 2 proteins; GlycosylTransferases (GT) in 1 proteins

GH33 (1): HFMG06NCA_4296 [AFP79929.1]
GH65 (1): HFMG06NCA_2617 (fragment) [AFP80106.1]
GT2 (1): HFMG06NCA_4364 [AFP79940.1]

This is Mycoplasmoides gallisepticum NC06_2006.080-5-2P.